Organism: Vanilla planifolia
Source: MapMan bin assignment (PLAZA 5.0)

Genes assigned to this bin (2):
- HPP92_015437
- HPP92_017808

MapMan bin: Protein modification > phosphorylation > CMGC protein kinase superfamily > CDK protein kinase families > protein kinase (CDKB)
Identifier: 18.4.3.1.2
Parent bin: Protein modification > phosphorylation > CMGC protein kinase superfamily > CDK protein kinase families
